One subsystem of AGORA2 Pediococcus acidilactici ERR2221293, a genome-scale metabolic model of Pediococcus acidilactici ERR2221293, version 2.01: 107 reactions and 16 genes.
Reactions are grouped by the subsystem they have in other AGORA2 strains.

1. 1,3-propanediol dehydrogenase, reversible, EC 1.1.1.202
   3-Hydroxypropanal + H+ + NADH ⇌ Propane-1,3-diol + NAD+  (cytoplasm)
   Genes: ERR2221293.contigs.RAST.CDS.1562
   MetaNetX MNXR7174

2. 14-methyl-hexa-decanoyl-ACP[acyl-carrier-protein] transferase, EC 2.3.1.180
   14-methyl-hexa-decanoyl-ACP + CoA ⇌ acyl carrier protein + fa12coa,Anteiso-C17:0 CoA Anteisoheptadecanoyl-CoA  (cytoplasm)
   Genes: ERR2221293.contigs.RAST.CDS.1712
   MetaNetX MNXR53361

3. 2-methylbutanoyl-CoA[acyl-carrier-protein] transferase, EC 2.3.1.180
   2-methylbutanoyl-CoA(4-) + acyl carrier protein ⇌ 2-methylbutanoyl-ACP,2-methylbutyryl-ACP + CoA  (cytoplasm)
   Genes: ERR2221293.contigs.RAST.CDS.1712
   MetaNetX MNXR53357

4. 12-methyl-tetra-decanoyl-ACP[acyl-carrier-protein] transferase, EC 2.3.1.180
   12-methyl-tetra-decanoyl-ACP + CoA ⇌ acyl carrier protein + fa4coa,Anteiso-C15:0 CoA Anteisopentadecanoyl-CoA  (cytoplasm)
   Genes: ERR2221293.contigs.RAST.CDS.1712
   MetaNetX MNXR53360

5. 2-methylpropionyl-CoA[acyl-carrier-protein] transferase, EC 2.3.1.180
   acyl carrier protein + isobutyryl-CoA(4-) ⇌ 2-methylpropionyl-ACP,isobutyryl-ACP + CoA  (cytoplasm)
   Genes: ERR2221293.contigs.RAST.CDS.1712
   MetaNetX MNXR53359

6. 14-methyl-pentadecanoyl-ACP[acyl-carrier-protein] transferase, EC 2.3.1.180
   14-methyl-pentadecanoyl-ACP + CoA ⇌ acyl carrier protein + fa6coa,Iso-C16:0 CoA Isohexadecanoyl-CoA  (cytoplasm)
   Genes: ERR2221293.contigs.RAST.CDS.1712
   MetaNetX MNXR53365

7. 15-methyl-hexa-decanoyl-ACP[acyl-carrier-protein] transferase, EC 2.3.1.180
   15-methyl-hexa-decanoyl-ACP + CoA ⇌ acyl carrier protein + fa11coa, Iso-C17:0 CoA Isoheptadecanoyl-CoA  (cytoplasm)
   Genes: ERR2221293.contigs.RAST.CDS.1712
   MetaNetX MNXR53363

8. 13-methyl-tetra-decanoyl-ACP[acyl-carrier-protein] transferase, EC 2.3.1.180
   13-methyl-tetra-decanoyl-ACP + CoA ⇌ acyl carrier protein + fa3coa,Iso-C15:0 CoA Isopentadecanoyl-CoA  (cytoplasm)
   Genes: ERR2221293.contigs.RAST.CDS.1712
   MetaNetX MNXR53362

9. 12-methyl-tridecanoyl-ACP[acyl-carrier-protein] transferase, EC 2.3.1.180
   12-methyl-tridecanoyl-ACP + CoA ⇌ acyl carrier protein + fa1coa,Iso-C14:0 CoA Isotetradecanoyl-CoA  (cytoplasm)
   Genes: ERR2221293.contigs.RAST.CDS.1712
   MetaNetX MNXR53364

10. 3-methylbutanoyl-CoA[acyl-carrier-protein] transferase, EC 2.3.1.180
   acyl carrier protein + Isovaleryl-CoA ⇌ 3-methylbutanoyl-ACP,isovaleryl-ACP + CoA  (cytoplasm)
   Genes: ERR2221293.contigs.RAST.CDS.1712
   MetaNetX MNXR53358

11. hexadecanoyl-ACP[acyl-carrier-protein] transferase, EC 2.3.1.180
   CoA + Palmitoyl-ACP (n-C16:0ACP) ⇌ acyl carrier protein + Palmitoyl-CoA (n-C16:0CoA)  (cytoplasm)
   Genes: ERR2221293.contigs.RAST.CDS.1712
   MetaNetX MNXR78083

12. stearyl-ACP[acyl-carrier-protein] transferase, EC 2.3.1.180
   CoA + Octadecanoyl-ACP (n-C18:0ACP) ⇌ acyl carrier protein + Stearoyl-CoA (n-C18:0CoA)  (cytoplasm)
   Genes: ERR2221293.contigs.RAST.CDS.1712
   MetaNetX MNXR53368

13. tetradecanoyl-ACP[acyl-carrier-protein] transferase, EC 2.3.1.180
   CoA + Myristoyl-ACP (n-C14:0ACP) ⇌ acyl carrier protein + Tetradecanoyl-CoA (n-C14:0CoA)  (cytoplasm)
   Genes: ERR2221293.contigs.RAST.CDS.1712
   MetaNetX MNXR53366

14. myristoyl-1-acylglycerol-3-phosphate O-acyltransferase, EC 2.3.1.51
   1-tetradecanoyl-sn-glycerol 3-phosphate + Tetradecanoyl-CoA (n-C14:0CoA) → CoA + 1,2-ditetradecanoyl-sn-glycerol 3-phosphate  (cytoplasm)
   Genes: ERR2221293.contigs.RAST.CDS.1727
   MetaNetX MNXR94333

15. CDP-diacylglycerol synthetase (n-C14:0), EC 2.7.7.41
   CTP + H+ + 1,2-ditetradecanoyl-sn-glycerol 3-phosphate → CDP-1,2-ditetradecanoylglycerol + Diphosphate  (cytoplasm)
   Genes: ERR2221293.contigs.RAST.CDS.1736
   MetaNetX MNXR82152

16. Phosphatidylglycerol synthase (n-C14:0), EC 2.7.8.5
   CDP-1,2-ditetradecanoylglycerol + Glycerol 3-phosphate → CMP + H+ + Phosphatidylglycerophosphate (ditetradecanoyl, n-C14:0)  (cytoplasm)
   Genes: ERR2221293.contigs.RAST.CDS.1252
   MetaNetX MNXR69693

17. stearoyl-1-acylglycerol-3-phosphate O-acyltransferase, EC 2.3.1.51
   1-octadecanoyl-sn-glycerol 3-phosphate + Stearoyl-CoA (n-C18:0CoA) → CoA + 1,2-dioctadecanoyl-sn-glycerol 3-phosphate  (cytoplasm)
   Genes: ERR2221293.contigs.RAST.CDS.1727
   MetaNetX MNXR94334

18. CDP-diacylglycerol synthetase (n-C18:0), EC 2.7.7.41
   CTP + H+ + 1,2-dioctadecanoyl-sn-glycerol 3-phosphate → CDP-1,2-dioctadecanoylglycerol + Diphosphate  (cytoplasm)
   Genes: ERR2221293.contigs.RAST.CDS.1736
   MetaNetX MNXR82154

19. Phosphatidylglycerol synthase (n-C18:0), EC 2.7.8.5
   CDP-1,2-dioctadecanoylglycerol + Glycerol 3-phosphate → CMP + H+ + Phosphatidylglycerophosphate (dioctadecanoyl, n-C18:0)  (cytoplasm)
   Genes: ERR2221293.contigs.RAST.CDS.1252
   MetaNetX MNXR69698

20. phosphatidylglycerol phosphate phosphatase (n-C18:0), EC 3.1.3.27
   H2O + Phosphatidylglycerophosphate (dioctadecanoyl, n-C18:0) → Phosphatidylglycerol (dioctadecanoyl, n-C18:0) + phosphate  (cytoplasm)
   MetaNetX MNXR69686

21. stearoyl-cardiolipin synthase, EC 2.7.8.-
   2 Phosphatidylglycerol (dioctadecanoyl, n-C18:0) ⇌ cardiolipin (tetraoctadecanoyl, n-C18:0) + Glycerol  (cytoplasm)
   Genes: ERR2221293.contigs.RAST.CDS.867 or ERR2221293.contigs.RAST.CDS.1257
   MetaNetX MNXR80555

22. myristoyl-cardiolipin synthase, EC 2.7.8.-
   2 Phosphatidylglycerol (ditetradecanoyl, n-C14:0) ⇌ cardiolipin (tetratetradecanoyl, n-C14:0) + Glycerol  (cytoplasm)
   Genes: ERR2221293.contigs.RAST.CDS.867 or ERR2221293.contigs.RAST.CDS.1257
   MetaNetX MNXR94338

23. palmitoyl-cardiolipin synthase, EC 2.7.8.-
   2 Phosphatidylglycerol (dihexadecanoyl, n-C16:0) ⇌ cardiolipin (tetrahexadecanoyl, n-C16:0) + Glycerol  (cytoplasm)
   Genes: ERR2221293.contigs.RAST.CDS.867 or ERR2221293.contigs.RAST.CDS.1257
   MetaNetX MNXR80553

24. anteisopentadecanoyl-cardiolipin synthase, EC 2.7.8.-
   2 Phosphatidylglycerol (12-methyl-tetradecanoyl, anteiso-C15) ⇌ cardiolipin (12-methyl-tetradecanoyl, anteiso-C15) + Glycerol  (cytoplasm)
   Genes: ERR2221293.contigs.RAST.CDS.867 or ERR2221293.contigs.RAST.CDS.1257
   MetaNetX MNXR80560

25. anteisoheptadecanoyl-cardiolipin synthase, EC 2.7.8.-
   2 Phosphatidylglycerol (14-methyl-hexadecanoyl, anteiso-C17) ⇌ cardiolipin (14-methyl-hexadecanoyl, anteiso-C17) + Glycerol  (cytoplasm)
   Genes: ERR2221293.contigs.RAST.CDS.867 or ERR2221293.contigs.RAST.CDS.1257
   MetaNetX MNXR80557

26. isotetradecanoyl-cardiolipin synthase, EC 2.7.8.-
   2 Phosphatidylglycerol (12-methyltridecanoyl, iso-C14) ⇌ cardiolipin (12-methyl-tridecanoyl, iso-C14) + Glycerol  (cytoplasm)
   Genes: ERR2221293.contigs.RAST.CDS.1257 or ERR2221293.contigs.RAST.CDS.867
   MetaNetX MNXR80558

27. isopentadecanoyl-cardiolipin synthase, EC 2.7.8.-
   2 Phosphatidylglycerol (13-methyltetradecanoyl, iso-C15) ⇌ cardiolipin (13-methyl-tetradecanoyl, iso-C15) + Glycerol  (cytoplasm)
   Genes: ERR2221293.contigs.RAST.CDS.867 or ERR2221293.contigs.RAST.CDS.1257
   MetaNetX MNXR80559

28. isohexadecanoyl-cardiolipin synthase, EC 2.7.8.-
   2 Phosphatidylglycerol (14-methylpentadecanoyl, iso-C16) ⇌ cardiolipin (14-methyl-pentadecanoyl, iso-C16) + Glycerol  (cytoplasm)
   Genes: ERR2221293.contigs.RAST.CDS.1257 or ERR2221293.contigs.RAST.CDS.867
   MetaNetX MNXR80561

29. isoheptadecanoyl-cardiolipin synthase, EC 2.7.8.-
   2 Phosphatidylglycerol (15-methyl-hexadecanoyl, iso-C17) ⇌ cardiolipin (15-methyl-hexadecanoyl, iso-C17) + Glycerol  (cytoplasm)
   Genes: ERR2221293.contigs.RAST.CDS.1257 or ERR2221293.contigs.RAST.CDS.867
   MetaNetX MNXR80556

30. Glycerol Kinase, EC 2.7.1.30
   ATP + Glycerol → ADP + Glycerol 3-phosphate + H+  (cytoplasm)
   Genes: ERR2221293.contigs.RAST.CDS.1114
   Rhea 21647; KEGG R00847; MetaNetX MNXR100348

31. glycerol-3-phosphate acyltransferase (C12:0), EC 2.3.1.15
   Dodecanoyl-ACP (n-C12:0ACP) + Glycerol 3-phosphate → 1-acyl-sn-glycerol 3-phosphate(2-) + acyl carrier protein  (cytoplasm)
   Genes: ERR2221293.contigs.RAST.CDS.1693 and ERR2221293.contigs.RAST.CDS.1841
   MetaNetX MNXR55513

32. 1-tetradecanoyl-sn-glycerol 3-phosphate O-acyltransferase (n-C12:0), EC 2.3.1.51
   1-acyl-sn-glycerol 3-phosphate(2-) + Dodecanoyl-ACP (n-C12:0ACP) → acyl carrier protein + 1,2-didodecanoyl-sn-glycerol 3-phosphate  (cytoplasm)
   Genes: ERR2221293.contigs.RAST.CDS.1727
   MetaNetX MNXR68311

33. CDP-diacylglycerol synthetase (n-C12:0), EC 2.7.7.41
   CTP + H+ + 1,2-didodecanoyl-sn-glycerol 3-phosphate → CDP-1,2-didodecanoylglycerol + Diphosphate  (cytoplasm)
   Genes: ERR2221293.contigs.RAST.CDS.1736
   MetaNetX MNXR68647

34. Phosphatidylglycerol synthase (n-C12:0), EC 2.7.8.5
   CDP-1,2-didodecanoylglycerol + Glycerol 3-phosphate → CMP + H+ + Phosphatidylglycerophosphate (didodecanoyl, n-C12:0)  (cytoplasm)
   Genes: ERR2221293.contigs.RAST.CDS.1252
   MetaNetX MNXR69692

35. glycerol-3-phosphate acyltransferase (C14:0), EC 2.3.1.15
   Glycerol 3-phosphate + Myristoyl-ACP (n-C14:0ACP) → 1-tetradecanoyl-sn-glycerol 3-phosphate + acyl carrier protein  (cytoplasm)
   Genes: ERR2221293.contigs.RAST.CDS.1841 and ERR2221293.contigs.RAST.CDS.1693
   MetaNetX MNXR69065

36. 1-tetradecanoyl-sn-glycerol 3-phosphate O-acyltransferase (n-C14:0), EC 2.3.1.51
   1-tetradecanoyl-sn-glycerol 3-phosphate + Myristoyl-ACP (n-C14:0ACP) → acyl carrier protein + 1,2-ditetradecanoyl-sn-glycerol 3-phosphate  (cytoplasm)
   Genes: ERR2221293.contigs.RAST.CDS.1727
   MetaNetX MNXR81582

37. glycerol-3-phosphate acyltransferase (C14:1), EC 2.3.1.15
   Glycerol 3-phosphate + cis-tetradec-7-enoyl-[acyl-carrier protein] (n-C14:1) → 1-tetradec-7-enoyl-sn-glycerol 3-phosphate + acyl carrier protein  (cytoplasm)
   Genes: ERR2221293.contigs.RAST.CDS.1693 and ERR2221293.contigs.RAST.CDS.1841
   MetaNetX MNXR69066

38. 1-tetradec-7-enoyl-sn-glycerol 3-phosphate O-acyltransferase (n-C14:1), EC 2.3.1.51
   1-tetradec-7-enoyl-sn-glycerol 3-phosphate + cis-tetradec-7-enoyl-[acyl-carrier protein] (n-C14:1) → acyl carrier protein + 1,2-ditetradec-7-enoyl-sn-glycerol 3-phosphate  (cytoplasm)
   Genes: ERR2221293.contigs.RAST.CDS.1727
   MetaNetX MNXR68313

39. CDP-diacylglycerol synthetase (n-C14:1), EC 2.7.7.41
   CTP + H+ + 1,2-ditetradec-7-enoyl-sn-glycerol 3-phosphate → CDP-1,2-ditetradec-7-enoylglycerol + Diphosphate  (cytoplasm)
   Genes: ERR2221293.contigs.RAST.CDS.1736
   MetaNetX MNXR68649

40. Phosphatidylglycerol synthase (n-C14:1), EC 2.7.8.5
   CDP-1,2-ditetradec-7-enoylglycerol + Glycerol 3-phosphate → CMP + H+ + Phosphatidylglycerophosphate (ditetradec-7-enoyl, n-C14:1)  (cytoplasm)
   Genes: ERR2221293.contigs.RAST.CDS.1252
   MetaNetX MNXR69694

41. glycerol-3-phosphate acyltransferase (C16:0), EC 2.3.1.15
   Glycerol 3-phosphate + Palmitoyl-ACP (n-C16:0ACP) → 1-hexadecanoyl-sn-glycerol 3-phosphate + acyl carrier protein  (cytoplasm)
   Genes: ERR2221293.contigs.RAST.CDS.1693 and ERR2221293.contigs.RAST.CDS.1841
   MetaNetX MNXR69067

42. palmitoyl-1-acylglycerol-3-phosphate O-acyltransferase, EC 2.3.1.51
   1-hexadecanoyl-sn-glycerol 3-phosphate + Palmitoyl-CoA (n-C16:0CoA) → CoA + 1,2-dihexadecanoyl-sn-glycerol 3-phosphate  (cytoplasm)
   Genes: ERR2221293.contigs.RAST.CDS.1727
   MetaNetX MNXR94332

43. CDP-diacylglycerol synthetase (n-C16:0), EC 2.7.7.41
   CTP + H+ + 1,2-dihexadecanoyl-sn-glycerol 3-phosphate → CDP-1,2-dihexadecanoylglycerol + Diphosphate  (cytoplasm)
   Genes: ERR2221293.contigs.RAST.CDS.1736
   MetaNetX MNXR82153

44. Phosphatidylglycerol synthase (n-C16:0), EC 2.7.8.5
   CDP-1,2-dihexadecanoylglycerol + Glycerol 3-phosphate → CMP + H+ + Phosphatidylglycerophosphate (dihexadecanoyl, n-C16:0)  (cytoplasm)
   Genes: ERR2221293.contigs.RAST.CDS.1252
   MetaNetX MNXR69695

45. 1-hexadecanoyl-sn-glycerol 3-phosphate O-acyltransferase (n-C16:0), EC 2.3.1.51
   1-hexadecanoyl-sn-glycerol 3-phosphate + Palmitoyl-ACP (n-C16:0ACP) → acyl carrier protein + 1,2-dihexadecanoyl-sn-glycerol 3-phosphate  (cytoplasm)
   Genes: ERR2221293.contigs.RAST.CDS.1727
   MetaNetX MNXR81583

46. glycerol-3-phosphate acyltransferase (C16:1), EC 2.3.1.15
   Glycerol 3-phosphate + cis-hexadec-9-enoyl-[acyl-carrier protein] (n-C16:1) → 1-hexadec-9-enoyl-sn-glycerol 3-phosphate + acyl carrier protein  (cytoplasm)
   Genes: ERR2221293.contigs.RAST.CDS.1693 and ERR2221293.contigs.RAST.CDS.1841
   MetaNetX MNXR82925

47. 1-hexadec-7-enoyl-sn-glycerol 3-phosphate O-acyltransferase (n-C16:1), EC 2.3.1.51
   1-hexadec-9-enoyl-sn-glycerol 3-phosphate + cis-hexadec-9-enoyl-[acyl-carrier protein] (n-C16:1) → acyl carrier protein + 1,2-dihexadec-9-enoyl-sn-glycerol 3-phosphate  (cytoplasm)
   Genes: ERR2221293.contigs.RAST.CDS.1727
   MetaNetX MNXR81585

48. CDP-diacylglycerol synthetase (n-C16:1), EC 2.7.7.41
   CTP + H+ + 1,2-dihexadec-9-enoyl-sn-glycerol 3-phosphate → CDP-1,2-dihexadec-9-enoylglycerol + Diphosphate  (cytoplasm)
   Genes: ERR2221293.contigs.RAST.CDS.1736
   MetaNetX MNXR68652

49. Phosphatidylglycerol synthase (n-C16:1), EC 2.7.8.5
   CDP-1,2-dihexadec-9-enoylglycerol + Glycerol 3-phosphate → CMP + H+ + Phosphatidylglycerophosphate (dihexadec-9-enoyl, n-C16:1)  (cytoplasm)
   Genes: ERR2221293.contigs.RAST.CDS.1252
   MetaNetX MNXR69697

50. glycerol-3-phosphate acyltransferase (C18:0), EC 2.3.1.15
   Glycerol 3-phosphate + Octadecanoyl-ACP (n-C18:0ACP) → 1-octadecanoyl-sn-glycerol 3-phosphate + acyl carrier protein  (cytoplasm)
   Genes: ERR2221293.contigs.RAST.CDS.1841 and ERR2221293.contigs.RAST.CDS.1693
   MetaNetX MNXR82926

51. 1-octadecanoyl-sn-glycerol 3-phosphate O-acyltransferase (n-C18:0), EC 2.3.1.51
   1-octadecanoyl-sn-glycerol 3-phosphate + Octadecanoyl-ACP (n-C18:0ACP) → acyl carrier protein + 1,2-dioctadecanoyl-sn-glycerol 3-phosphate  (cytoplasm)
   Genes: ERR2221293.contigs.RAST.CDS.1727
   MetaNetX MNXR81586

52. glycerol-3-phosphate acyltransferase (C18:1), EC 2.3.1.15
   Glycerol 3-phosphate + cis-octadec-11-enoyl-[acyl-carrier protein] (n-C18:1) → 1-octadec-11-enoyl-sn-glycerol 3-phosphate + acyl carrier protein  (cytoplasm)
   Genes: ERR2221293.contigs.RAST.CDS.1693 and ERR2221293.contigs.RAST.CDS.1841
   MetaNetX MNXR82928

53. 1-octadec-7-enoyl-sn-glycerol 3-phosphate O-acyltransferase (n-C18:1), EC 2.3.1.51
   1-octadec-11-enoyl-sn-glycerol 3-phosphate + cis-octadec-11-enoyl-[acyl-carrier protein] (n-C18:1) → acyl carrier protein + 1,2-dioctadec-11-enoyl-sn-glycerol 3-phosphate  (cytoplasm)
   Genes: ERR2221293.contigs.RAST.CDS.1727
   MetaNetX MNXR81588

54. CDP-diacylglycerol synthetase (n-C18:1), EC 2.7.7.41
   CTP + H+ + 1,2-dioctadec-11-enoyl-sn-glycerol 3-phosphate → CDP-1,2-dioctadec-11-enoylglycerol + Diphosphate  (cytoplasm)
   Genes: ERR2221293.contigs.RAST.CDS.1736
   MetaNetX MNXR68654

55. Phosphatidylglycerol synthase (n-C18:1), EC 2.7.8.5
   CDP-1,2-dioctadec-11-enoylglycerol + Glycerol 3-phosphate → CMP + H+ + Phosphatidylglycerophosphate (dioctadec-11-enoyl, n-C18:1)  (cytoplasm)
   Genes: ERR2221293.contigs.RAST.CDS.1252
   MetaNetX MNXR69699

56. anteisopentadecanoyl-glycerol-3-phosphate O-acyltransferase, EC 2.3.1.15
   fa4coa,Anteiso-C15:0 CoA Anteisopentadecanoyl-CoA + Glycerol 3-phosphate + H+ → 1-anteisopentadecanoyl-sn-glycerol 3-phosphate (12-methyl-tetradecanoyl, anteiso-C15) + CoA  (cytoplasm)
   Genes: ERR2221293.contigs.RAST.CDS.1693 and ERR2221293.contigs.RAST.CDS.1841
   MetaNetX MNXR28666

57. anteisopentadecanoyl-1-acylglycerol-3-phosphate O-acyltransferase, EC 2.3.1.51
   1-anteisopentadecanoyl-sn-glycerol 3-phosphate (12-methyl-tetradecanoyl, anteiso-C15) + fa4coa,Anteiso-C15:0 CoA Anteisopentadecanoyl-CoA → CoA + H+ + 1,2-dianteisopentadecanoyl-sn-glycerol 3-phosphate (12-methyl-tetradecanoyl, anteiso-C15)  (cytoplasm)
   Genes: ERR2221293.contigs.RAST.CDS.1727
   MetaNetX MNXR28675

58. anteisopentadecanoyl-phosphatidate cytidylyltransferase, EC 2.7.7.41
   CTP + H+ + 1,2-dianteisopentadecanoyl-sn-glycerol 3-phosphate (12-methyl-tetradecanoyl, anteiso-C15) → CDP-1,2-dianteisopentadecanoylglycerol (12-methyl-tetradecanoyl, anteiso-C15) + Diphosphate  (cytoplasm)
   Genes: ERR2221293.contigs.RAST.CDS.1736
   MetaNetX MNXR80505

59. anteisopentadecanoyl-CDPdiacylglycerolsn-glycerol-3-phosphate 3-phosphatidyltransferase, EC 2.7.8.5
   CDP-1,2-dianteisopentadecanoylglycerol (12-methyl-tetradecanoyl, anteiso-C15) + Glycerol 3-phosphate → CMP + H+ + Phosphatidylglycerophosphate (12-methyl-tetradecanoyl, anteiso-C15)  (cytoplasm)
   Genes: ERR2221293.contigs.RAST.CDS.1252
   MetaNetX MNXR28720

60. anteisoheptadecanoyl-glycerol-3-phosphate O-acyltransferase, EC 2.3.1.15
   fa12coa,Anteiso-C17:0 CoA Anteisoheptadecanoyl-CoA + Glycerol 3-phosphate → 1-anteisoheptadecanoyl-sn-glycerol 3-phosphate (14-methyl-hexadecanoyl, anteiso-C17) + CoA  (cytoplasm)
   Genes: ERR2221293.contigs.RAST.CDS.1841 and ERR2221293.contigs.RAST.CDS.1693
   MetaNetX MNXR28663

61. anteisoheptadecanoyl-1-acylglycerol-3-phosphate O-acyltransferase, EC 2.3.1.51
   1-anteisoheptadecanoyl-sn-glycerol 3-phosphate (14-methyl-hexadecanoyl, anteiso-C17) + fa12coa,Anteiso-C17:0 CoA Anteisoheptadecanoyl-CoA → CoA + 1,2-dianteisoheptadecanoyl-sn-glycerol 3-phosphate (14-methyl-hexadecanoyl, anteiso-C17)  (cytoplasm)
   Genes: ERR2221293.contigs.RAST.CDS.1727
   MetaNetX MNXR28671

62. anteisoheptadecanoyl-phosphatidate cytidylyltransferase, EC 2.7.7.41
   CTP + H+ + 1,2-dianteisoheptadecanoyl-sn-glycerol 3-phosphate (14-methyl-hexadecanoyl, anteiso-C17) → CDP-1,2-dianteisoheptadecanoylglycerol (14-methyl-hexadecanoyl, anteiso-C17) + Diphosphate  (cytoplasm)
   Genes: ERR2221293.contigs.RAST.CDS.1736
   MetaNetX MNXR80502

63. anteisoheptadecanoyl-CDPdiacylglycerolsn-glycerol-3-phosphate 3-phosphatidyltransferase, EC 2.7.8.5
   CDP-1,2-dianteisoheptadecanoylglycerol (14-methyl-hexadecanoyl, anteiso-C17) + Glycerol 3-phosphate → CMP + H+ + Phosphatidylglycerophosphate (14-methyl-hexadecanoyl, anteiso-C17)  (cytoplasm)
   Genes: ERR2221293.contigs.RAST.CDS.1252
   MetaNetX MNXR28717

64. anteisoheptadecanoyl-Phosphatidylglycerophosphate phosphohydrolase, EC 3.1.3.27
   H2O + Phosphatidylglycerophosphate (14-methyl-hexadecanoyl, anteiso-C17) → Phosphatidylglycerol (14-methyl-hexadecanoyl, anteiso-C17) + phosphate  (cytoplasm)
   MetaNetX MNXR28723

65. anteisoheptadecanoyl-CDPdiacylglycerol-serine O-phosphatidyltransferase, EC 2.7.8.8
   CDP-1,2-dianteisoheptadecanoylglycerol (14-methyl-hexadecanoyl, anteiso-C17) + L-serine → CMP + H+ + Phosphatidylserine (14-methyl-hexadecanoyl, anteiso-C17)  (cytoplasm)
   MetaNetX MNXR28684

66. anteisoheptadecanoyl-phosphatidylserine decarboxylase, EC 4.1.1.65
   H+ + Phosphatidylserine (14-methyl-hexadecanoyl, anteiso-C17) → CO2 + Phosphatidylethanolamine (14-methyl-hexadecanoyl, anteiso-C17)  (cytoplasm)
   MetaNetX MNXR28690

67. isotetradecanoyl-glycerol-3-phosphate O-acyltransferase, EC 2.3.1.15
   Glycerol 3-phosphate + H+ + fa1coa,Iso-C14:0 CoA Isotetradecanoyl-CoA → 1-isotetradecanoyl-sn-glycerol 3-phosphate (12-methyl-tridecanoyl, iso-C14) + CoA  (cytoplasm)
   Genes: ERR2221293.contigs.RAST.CDS.1841 and ERR2221293.contigs.RAST.CDS.1693
   MetaNetX MNXR28664

68. isotetradecanoyl-1-acylglycerol-3-phosphate O-acyltransferase, EC 2.3.1.51
   1-isotetradecanoyl-sn-glycerol 3-phosphate (12-methyl-tridecanoyl, iso-C14) + fa1coa,Iso-C14:0 CoA Isotetradecanoyl-CoA → CoA + H+ + 1,2-diisotetradecanoyl-sn-glycerol 3-phosphate (12-methyl-tridecanoyl, iso-C14)  (cytoplasm)
   Genes: ERR2221293.contigs.RAST.CDS.1727
   MetaNetX MNXR28673

69. isotetradecanoyl-phosphatidate cytidylyltransferase, EC 2.7.7.41
   CTP + H+ + 1,2-diisotetradecanoyl-sn-glycerol 3-phosphate (12-methyl-tridecanoyl, iso-C14) → CDP-1,2-diisotetradecanoylglycerol (12-methyl-tridecanoyl, iso-C14) + Diphosphate  (cytoplasm)
   Genes: ERR2221293.contigs.RAST.CDS.1736
   MetaNetX MNXR80503

70. isotetradecanoyl-CDPdiacylglycerolsn-glycerol-3-phosphate 3-phosphatidyltransferase, EC 2.7.8.5
   CDP-1,2-diisotetradecanoylglycerol (12-methyl-tridecanoyl, iso-C14) + Glycerol 3-phosphate → CMP + H+ + Phosphatidylglycerophosphate (12-methyltridecanoyl, iso-C14)  (cytoplasm)
   Genes: ERR2221293.contigs.RAST.CDS.1252
   MetaNetX MNXR28718

71. isopentadecanoyl-glycerol-3-phosphate O-acyltransferase, EC 2.3.1.15
   Glycerol 3-phosphate + H+ + fa3coa,Iso-C15:0 CoA Isopentadecanoyl-CoA → 1-isopentadecanoyl-sn-glycerol 3-phosphate (13-methyl-tetradecanoyl, iso-C15) + CoA  (cytoplasm)
   Genes: ERR2221293.contigs.RAST.CDS.1693 and ERR2221293.contigs.RAST.CDS.1841
   MetaNetX MNXR28665

72. isopentadecanoyl-1-acylglycerol-3-phosphate O-acyltransferase, EC 2.3.1.51
   1-isopentadecanoyl-sn-glycerol 3-phosphate (13-methyl-tetradecanoyl, iso-C15) + fa3coa,Iso-C15:0 CoA Isopentadecanoyl-CoA → CoA + H+ + 1,2-diisopentadecanoyl-sn-glycerol 3-phosphate (13-methyl-tetradecanoyl, iso-C15)  (cytoplasm)
   Genes: ERR2221293.contigs.RAST.CDS.1727
   MetaNetX MNXR28674

73. isopentadecanoyl-phosphatidate cytidylyltransferase, EC 2.7.7.41
   CTP + H+ + 1,2-diisopentadecanoyl-sn-glycerol 3-phosphate (13-methyl-tetradecanoyl, iso-C15) → CDP-1,2-diisopentadecanoylglycerol (13-methyl-tetradecanoyl, iso-C15) + Diphosphate  (cytoplasm)
   Genes: ERR2221293.contigs.RAST.CDS.1736
   MetaNetX MNXR80504

74. isopentadecanoyl-CDPdiacylglycerolsn-glycerol-3-phosphate 3-phosphatidyltransferase, EC 2.7.8.5
   CDP-1,2-diisopentadecanoylglycerol (13-methyl-tetradecanoyl, iso-C15) + Glycerol 3-phosphate → CMP + H+ + Phosphatidylglycerophosphate (13-methyltetradecanoyl, iso-C15)  (cytoplasm)
   Genes: ERR2221293.contigs.RAST.CDS.1252
   MetaNetX MNXR28719

75. isohexadecanoyl-glycerol-3-phosphate O-acyltransferase, EC 2.3.1.15
   Glycerol 3-phosphate + H+ + fa6coa,Iso-C16:0 CoA Isohexadecanoyl-CoA → 1-isohexadecanoyl-sn-glycerol 3-phosphate (14-methyl-pentadecanoyl, iso-C16) + CoA  (cytoplasm)
   Genes: ERR2221293.contigs.RAST.CDS.1693 and ERR2221293.contigs.RAST.CDS.1841
   MetaNetX MNXR28667

76. isohexadecanoyl-1-acylglycerol-3-phosphate O-acyltransferase, EC 2.3.1.51
   1-isohexadecanoyl-sn-glycerol 3-phosphate (14-methyl-pentadecanoyl, iso-C16) + fa6coa,Iso-C16:0 CoA Isohexadecanoyl-CoA → CoA + H+ + 1,2-diisohexadecanoyl-sn-glycerol 3-phosphate (14-methyl-pentadecanoyl, iso-C16)  (cytoplasm)
   Genes: ERR2221293.contigs.RAST.CDS.1727
   MetaNetX MNXR28676

77. isohexadecanoyl-phosphatidate cytidylyltransferase, EC 2.7.7.41
   CTP + H+ + 1,2-diisohexadecanoyl-sn-glycerol 3-phosphate (14-methyl-pentadecanoyl, iso-C16) → CDP-1,2-diisohexadecanoylglycerol (14-methyl-pentadecanoyl, iso-C16) + Diphosphate  (cytoplasm)
   Genes: ERR2221293.contigs.RAST.CDS.1736
   MetaNetX MNXR80506

78. isohexadecanoyl-CDPdiacylglycerolsn-glycerol-3-phosphate 3-phosphatidyltransferase, EC 2.7.8.5
   CDP-1,2-diisohexadecanoylglycerol (14-methyl-pentadecanoyl, iso-C16) + Glycerol 3-phosphate → CMP + H+ + Phosphatidylglycerophosphate (14-methylpentadecanoyl, iso-C16)  (cytoplasm)
   Genes: ERR2221293.contigs.RAST.CDS.1252
   MetaNetX MNXR28721

79. isoheptadecanoyl-glycerol-3-phosphate O-acyltransferase, EC 2.3.1.15
   Glycerol 3-phosphate + fa11coa, Iso-C17:0 CoA Isoheptadecanoyl-CoA → 1-isoheptadecanoyl-sn-glycerol 3-phosphate (15-methyl-hexadecanoyl, iso-C17) + CoA  (cytoplasm)
   Genes: ERR2221293.contigs.RAST.CDS.1693 and ERR2221293.contigs.RAST.CDS.1841
   MetaNetX MNXR28662

80. isoheptadecanoyl-1-acylglycerol-3-phosphate O-acyltransferase, EC 2.3.1.51
   1-isoheptadecanoyl-sn-glycerol 3-phosphate (15-methyl-hexadecanoyl, iso-C17) + fa11coa, Iso-C17:0 CoA Isoheptadecanoyl-CoA → CoA + 1,2-diisoheptadecanoyl-sn-glycerol 3-phosphate (15-methyl-hexadecanoyl, iso-C17)  (cytoplasm)
   Genes: ERR2221293.contigs.RAST.CDS.1727
   MetaNetX MNXR28672

81. isoheptadecanoyl-phosphatidate cytidylyltransferase, EC 2.7.7.41
   CTP + H+ + 1,2-diisoheptadecanoyl-sn-glycerol 3-phosphate (15-methyl-hexadecanoyl, iso-C17) → CDP-1,2-diisoheptadecanoylglycerol (15-methyl-hexadecanoyl, iso-C17) + Diphosphate  (cytoplasm)
   Genes: ERR2221293.contigs.RAST.CDS.1736
   MetaNetX MNXR80501

82. isoheptadecanoyl-CDPdiacylglycerolsn-glycerol-3-phosphate 3-phosphatidyltransferase, EC 2.7.8.5
   CDP-1,2-diisoheptadecanoylglycerol (15-methyl-hexadecanoyl, iso-C17) + Glycerol 3-phosphate → CMP + H+ + Phosphatidylglycerophosphate (15-methyl-hexadecanoyl, iso-C17)  (cytoplasm)
   Genes: ERR2221293.contigs.RAST.CDS.1252
   MetaNetX MNXR28716

83. isoheptadecanoyl-Phosphatidylglycerophosphate phosphohydrolase, EC 3.1.3.27
   H2O + Phosphatidylglycerophosphate (15-methyl-hexadecanoyl, iso-C17) → Phosphatidylglycerol (15-methyl-hexadecanoyl, iso-C17) + phosphate  (cytoplasm)
   MetaNetX MNXR28722

84. isoheptadecanoyl-CDPdiacylglycerol-serine O-phosphatidyltransferase, EC 2.7.8.8
   CDP-1,2-diisoheptadecanoylglycerol (15-methyl-hexadecanoyl, iso-C17) + L-serine → CMP + H+ + Phosphatidylserine (15-methyl-hexadecanoyl, iso-C17)  (cytoplasm)
   MetaNetX MNXR28683

85. isoheptadecanoyl-phosphatidylserine decarboxylase, EC 4.1.1.65
   H+ + Phosphatidylserine (15-methyl-hexadecanoyl, iso-C17) → CO2 + Phosphatidylethanolamine (15-methyl-hexadecanoyl, iso-C17)  (cytoplasm)
   MetaNetX MNXR28689

86. glycerol-3-phosphate cytidylyltransferase, EC 2.7.7.39
   CTP + Glycerol 3-phosphate + H+ → CDPglycerol + Diphosphate  (cytoplasm)
   Genes: ERR2221293.contigs.RAST.CDS.1349
   MetaNetX MNXR99874

87. Glycerol-3-Phosphate Dehydrogenase (NAD), EC 1.1.1.94
   Glycerol 3-phosphate + NAD+ ⇌ Dihydroxyacetone phosphate + H+ + NADH  (cytoplasm)
   Genes: ERR2221293.contigs.RAST.CDS.603
   MetaNetX MNXR2438

88. glycerol-3-phosphate dehydrogenase (NADP), EC 1.1.1.94
   Glycerol 3-phosphate + NADP+ → Dihydroxyacetone phosphate + H+ + NADPH  (cytoplasm)
   Genes: ERR2221293.contigs.RAST.CDS.603
   Rhea 11099; KEGG R00844; MetaNetX MNXR99877

89. glycerol 3 phosphate oxidase, EC 1.1.3.21
   Glycerol 3-phosphate + O2 → Dihydroxyacetone phosphate + Hydrogen peroxide  (cytoplasm)
   Genes: ERR2221293.contigs.RAST.CDS.1113
   MetaNetX MNXR14674

90. Phosphatidylserine syntase (n-C18:0), EC 2.7.8.8
   CDP-1,2-dioctadecanoylglycerol + L-serine → CMP + H+ + phosphatidylserine (dioctadecanoyl, n-C18:0)  (cytoplasm)
   MetaNetX MNXR69817

91. Phosphatidylserine decarboxylase (n-C18:0), EC 4.1.1.65
   H+ + phosphatidylserine (dioctadecanoyl, n-C18:0) → CO2 + phosphatidylethanolamine (dioctadecanoyl, n-C18:0)  (cytoplasm)
   MetaNetX MNXR69806

92. diacylglycerol kinase (n-C12:0), EC 2.7.1.107
   1,2-Diacyl-sn-glycerol (didodecanoyl, n-C12:0) + ATP → ADP + H+ + 1,2-didodecanoyl-sn-glycerol 3-phosphate  (cytoplasm)
   Genes: ERR2221293.contigs.RAST.CDS.1956
   MetaNetX MNXR94179

93. diacylglycerol kinase (n-C14:0), EC 2.7.1.107
   1,2-Diacyl-sn-glycerol (ditetradecanoyl, n-C14:0) + ATP → ADP + H+ + 1,2-ditetradecanoyl-sn-glycerol 3-phosphate  (cytoplasm)
   Genes: ERR2221293.contigs.RAST.CDS.1956
   MetaNetX MNXR94180

94. diacylglycerol kinase (n-C14:1), EC 2.7.1.107
   1,2-Diacyl-sn-glycerol (ditetradec-7-enoyl, n-C14:1) + ATP → ADP + H+ + 1,2-ditetradec-7-enoyl-sn-glycerol 3-phosphate  (cytoplasm)
   Genes: ERR2221293.contigs.RAST.CDS.1956
   MetaNetX MNXR94181

95. diacylglycerol kinase (n-C16:0), EC 2.7.1.107
   1,2-Diacyl-sn-glycerol (dihexadecanoyl, n-C16:0) + ATP → ADP + H+ + 1,2-dihexadecanoyl-sn-glycerol 3-phosphate  (cytoplasm)
   Genes: ERR2221293.contigs.RAST.CDS.1956
   MetaNetX MNXR82117

96. diacylglycerol kinase (n-C16:1), EC 2.7.1.107
   1,2-Diacyl-sn-glycerol (dihexadec-9-enoyl, n-C16:1) + ATP → ADP + H+ + 1,2-dihexadec-9-enoyl-sn-glycerol 3-phosphate  (cytoplasm)
   Genes: ERR2221293.contigs.RAST.CDS.1956
   MetaNetX MNXR94182

97. diacylglycerol kinase (n-C18:0), EC 2.7.1.107
   1,2-Diacyl-sn-glycerol (dioctadecanoyl, n-C18:0) + ATP → ADP + H+ + 1,2-dioctadecanoyl-sn-glycerol 3-phosphate  (cytoplasm)
   Genes: ERR2221293.contigs.RAST.CDS.1956
   MetaNetX MNXR94183

98. diacylglycerol kinase (n-C18:1), EC 2.7.1.107
   1,2-Diacyl-sn-glycerol (dioctadec-11-enoyl, n-C18:1) + ATP → ADP + H+ + 1,2-dioctadec-11-enoyl-sn-glycerol 3-phosphate  (cytoplasm)
   Genes: ERR2221293.contigs.RAST.CDS.1956
   MetaNetX MNXR94184

99. Glycerophosphodiester Phosphodiesterase (Glycerophosphocholine), EC 3.1.4.2, 3.1.4.46
   sn-Glycero-3-phosphocholine + H2O → Choline + Glycerol 3-phosphate + H+  (cytoplasm)
   Genes: ERR2221293.contigs.RAST.CDS.1652 or ERR2221293.contigs.RAST.CDS.89
   Rhea 16064; KEGG R01030; MetaNetX MNXR100410

100. Glycerophosphodiester phosphodiesterase (Glycerophosphoethanolamine), EC 3.1.4.46
   sn-Glycero-3-phosphoethanolamine + H2O → Ethanolamine + Glycerol 3-phosphate + H+  (cytoplasm)
   Genes: ERR2221293.contigs.RAST.CDS.89 or ERR2221293.contigs.RAST.CDS.1652
   MetaNetX MNXR2803

101. Glycerophosphodiester phosphodiesterase (Glycerophosphoglycerol), EC 3.1.4.46
   Glycerophosphoglycerol + H2O → Glycerol 3-phosphate + Glycerol + H+  (cytoplasm)
   Genes: ERR2221293.contigs.RAST.CDS.1652 or ERR2221293.contigs.RAST.CDS.89
   MetaNetX MNXR69183

102. anteisoheptadecanoyl-Diacylglycerol kinase, EC 2.7.1.107
   1,2-Dianteisoheptadecanoyl-sn-glycerol + ATP → ADP + H+ + 1,2-dianteisoheptadecanoyl-sn-glycerol 3-phosphate (14-methyl-hexadecanoyl, anteiso-C17)  (cytoplasm)
   Genes: ERR2221293.contigs.RAST.CDS.1956
   MetaNetX MNXR28711

103. anteisopentadecanoyl-Diacylglycerol kinase, EC 2.7.1.107
   1,2-Dianteisopentadecanoyl-sn-glycerol + ATP → ADP + H+ + 1,2-dianteisopentadecanoyl-sn-glycerol 3-phosphate (12-methyl-tetradecanoyl, anteiso-C15)  (cytoplasm)
   Genes: ERR2221293.contigs.RAST.CDS.1956
   MetaNetX MNXR28714

104. isoheptadecanoyl-Diacylglycerol kinase, EC 2.7.1.107
   1,2-Diisoheptadecanoyl-sn-glycerol + ATP → ADP + H+ + 1,2-diisoheptadecanoyl-sn-glycerol 3-phosphate (15-methyl-hexadecanoyl, iso-C17)  (cytoplasm)
   Genes: ERR2221293.contigs.RAST.CDS.1956
   MetaNetX MNXR28710

105. isohexadecanoyl-Diacylglycerol kinase, EC 2.7.1.107
   1,2-Diisohexadecanoyl-sn-glycerol + ATP → ADP + H+ + 1,2-diisohexadecanoyl-sn-glycerol 3-phosphate (14-methyl-pentadecanoyl, iso-C16)  (cytoplasm)
   Genes: ERR2221293.contigs.RAST.CDS.1956
   MetaNetX MNXR28715

106. isopentadecanoyl-Diacylglycerol kinase, EC 2.7.1.107
   1,2-Diisopentadecanoyl-sn-glycerol + ATP → ADP + H+ + 1,2-diisopentadecanoyl-sn-glycerol 3-phosphate (13-methyl-tetradecanoyl, iso-C15)  (cytoplasm)
   Genes: ERR2221293.contigs.RAST.CDS.1956
   MetaNetX MNXR28713

107. isotetradecanoyl-Diacylglycerol kinase, EC 2.7.1.107
   1,2-Diisotetradecanoyl-sn-glycerol + ATP → ADP + H+ + 1,2-diisotetradecanoyl-sn-glycerol 3-phosphate (12-methyl-tridecanoyl, iso-C14)  (cytoplasm)
   Genes: ERR2221293.contigs.RAST.CDS.1956
   MetaNetX MNXR28712

Genes: ERR2221293.contigs.RAST.CDS.1562, ERR2221293.contigs.RAST.CDS.1712, ERR2221293.contigs.RAST.CDS.1727, ERR2221293.contigs.RAST.CDS.867, ERR2221293.contigs.RAST.CDS.1257, ERR2221293.contigs.RAST.CDS.1956, ERR2221293.contigs.RAST.CDS.1736, ERR2221293.contigs.RAST.CDS.1693, ERR2221293.contigs.RAST.CDS.1841, ERR2221293.contigs.RAST.CDS.1349, ERR2221293.contigs.RAST.CDS.603, ERR2221293.contigs.RAST.CDS.1113, ERR2221293.contigs.RAST.CDS.1114, ERR2221293.contigs.RAST.CDS.1652, ERR2221293.contigs.RAST.CDS.89, ERR2221293.contigs.RAST.CDS.1252

Subsystem: Glycerophospholipid metabolism